Polypeptide chain elongation in [Mycoplasma] anseris

Class: Protein biosynthesis. Proteins placed by automatic annotation (unreviewed entries).

Other members. Genes: efp (DP065_00445, A0A2Z4NCE5)
